# SapurV1A.0650s0110 targets

Organism: Salix purpurea
Source: PlantRegMap
Method: promoter motif matches that lie in conserved elements or pass the FunTFBS conservation filter

Targets with a functional binding site (FunTFBS) (70):
SapurV1A.0003s0300 SapurV1A.0008s0480 SapurV1A.0009s0060 SapurV1A.0009s0880 SapurV1A.0017s0310 SapurV1A.0017s0320 SapurV1A.0025s0020 SapurV1A.0032s0330 SapurV1A.0040s0450 SapurV1A.0052s0080 SapurV1A.0052s0810 SapurV1A.0060s0410 SapurV1A.0076s0380 SapurV1A.0077s0170 SapurV1A.0079s0320 SapurV1A.0082s0170 SapurV1A.0084s0060 SapurV1A.0093s0530 SapurV1A.0096s0080 SapurV1A.0099s0020 SapurV1A.0103s0110 SapurV1A.0133s0200 SapurV1A.0137s0190 SapurV1A.0150s0130 SapurV1A.0152s0050
SapurV1A.0172s0180 SapurV1A.0186s0250 SapurV1A.0192s0280 SapurV1A.0211s0010 SapurV1A.0226s0290 SapurV1A.0252s0390 SapurV1A.0269s0190 SapurV1A.0274s0090 SapurV1A.0285s0130 SapurV1A.0289s0120 SapurV1A.0330s0010 SapurV1A.0345s0070 SapurV1A.0376s0280 SapurV1A.0465s0190 SapurV1A.0504s0110 SapurV1A.0504s0200 SapurV1A.0555s0080 SapurV1A.0613s0020 SapurV1A.0629s0220 SapurV1A.0645s0010 SapurV1A.0649s0140 SapurV1A.0792s0040 SapurV1A.0829s0150 SapurV1A.0836s0110 SapurV1A.0878s0100
SapurV1A.0921s0020 SapurV1A.0921s0110 SapurV1A.0981s0090 SapurV1A.1110s0070 SapurV1A.1121s0040 SapurV1A.1121s0050 SapurV1A.1222s0040 SapurV1A.1251s0050 SapurV1A.1444s0040 SapurV1A.1549s0040 SapurV1A.1555s0070 SapurV1A.1601s0040 SapurV1A.1781s0040 SapurV1A.1820s0010 SapurV1A.1875s0010 SapurV1A.2600s0030 SapurV1A.2810s0010 SapurV1A.2897s0020 SapurV1A.3371s0010 SapurV1A.3584s0010

Targets with a motif in a conserved element (161):
SapurV1A.0001s0610 SapurV1A.0001s1420 SapurV1A.0002s1180 SapurV1A.0003s0850 SapurV1A.0004s0850 SapurV1A.0005s0690 SapurV1A.0006s0860 SapurV1A.0006s0980 SapurV1A.0007s0080 SapurV1A.0008s0580 SapurV1A.0010s0590 SapurV1A.0010s0820 SapurV1A.0012s0750 SapurV1A.0015s0730 SapurV1A.0016s0770 SapurV1A.0019s0810 SapurV1A.0022s0420 SapurV1A.0023s0310 SapurV1A.0026s0040 SapurV1A.0029s0730 SapurV1A.0031s0380 SapurV1A.0033s0170 SapurV1A.0044s0670 SapurV1A.0045s0250 SapurV1A.0048s0040
SapurV1A.0048s0210 SapurV1A.0049s0270 SapurV1A.0051s0490 SapurV1A.0052s0430 SapurV1A.0054s0270 SapurV1A.0055s0200 SapurV1A.0062s0110 SapurV1A.0073s0440 SapurV1A.0075s0080 SapurV1A.0077s0080 SapurV1A.0080s0090 SapurV1A.0084s0340 SapurV1A.0087s0130 SapurV1A.0090s0100 SapurV1A.0090s0790 SapurV1A.0090s0800 SapurV1A.0093s0260 SapurV1A.0094s0560 SapurV1A.0098s0120 SapurV1A.0102s0100 SapurV1A.0104s0180 SapurV1A.0105s0260 SapurV1A.0111s0320 SapurV1A.0113s0310 SapurV1A.0124s0370
SapurV1A.0126s0140 SapurV1A.0126s0390 SapurV1A.0128s0360 SapurV1A.0128s0390 SapurV1A.0130s0320 SapurV1A.0131s0090 SapurV1A.0149s0460 SapurV1A.0151s0360 SapurV1A.0155s0180 SapurV1A.0163s0060 SapurV1A.0167s0090 SapurV1A.0177s0230 SapurV1A.0188s0100 SapurV1A.0188s0110 SapurV1A.0201s0260 SapurV1A.0202s0300 SapurV1A.0218s0510 SapurV1A.0218s0520 SapurV1A.0224s0180 SapurV1A.0227s0220 SapurV1A.0228s0320 SapurV1A.0230s0070 SapurV1A.0230s0100 SapurV1A.0233s0050 SapurV1A.0281s0020
SapurV1A.0286s0100 SapurV1A.0287s0110 SapurV1A.0287s0240 SapurV1A.0288s0150 SapurV1A.0305s0120 SapurV1A.0320s0030 SapurV1A.0321s0030 SapurV1A.0327s0280 SapurV1A.0343s0070 SapurV1A.0346s0110 SapurV1A.0349s0050 SapurV1A.0364s0210 SapurV1A.0369s0440 SapurV1A.0376s0120 SapurV1A.0376s0180 SapurV1A.0378s0180 SapurV1A.0386s0260 SapurV1A.0394s0140 SapurV1A.0407s0120 SapurV1A.0432s0040 SapurV1A.0439s0240 SapurV1A.0454s0160 SapurV1A.0476s0090 SapurV1A.0490s0020 SapurV1A.0504s0150
SapurV1A.0511s0130 SapurV1A.0531s0150 SapurV1A.0536s0060 SapurV1A.0561s0180 SapurV1A.0590s0040 SapurV1A.0594s0120 SapurV1A.0620s0140 SapurV1A.0633s0270 SapurV1A.0663s0040 SapurV1A.0720s0200 SapurV1A.0722s0110 SapurV1A.0739s0010 SapurV1A.0755s0200 SapurV1A.0760s0070 SapurV1A.0762s0090 SapurV1A.0767s0040 SapurV1A.0796s0040 SapurV1A.0796s0050 SapurV1A.0808s0120 SapurV1A.0845s0180 SapurV1A.0850s0110 SapurV1A.0863s0070 SapurV1A.0869s0090 SapurV1A.0876s0010 SapurV1A.0880s0060
SapurV1A.0890s0130 SapurV1A.0895s0060 SapurV1A.0907s0070 SapurV1A.0923s0070 SapurV1A.0923s0200 SapurV1A.0925s0060 SapurV1A.0953s0090 SapurV1A.0995s0010 SapurV1A.1048s0040 SapurV1A.1085s0050 SapurV1A.1105s0070 SapurV1A.1129s0030 SapurV1A.1220s0070 SapurV1A.1289s0040 SapurV1A.1303s0010 SapurV1A.1303s0040 SapurV1A.1370s0090 SapurV1A.1519s0060 SapurV1A.1589s0030 SapurV1A.1611s0020 SapurV1A.1800s0050 SapurV1A.1801s0030 SapurV1A.1856s0050 SapurV1A.2134s0010 SapurV1A.2187s0020
SapurV1A.2197s0050 SapurV1A.2571s0010 SapurV1A.2715s0020 SapurV1A.2723s0010 SapurV1A.2926s0010 SapurV1A.3446s0010 SapurV1A.3804s0010 SapurV1A.3907s0010 SapurV1A.4097s0010 SapurV1A.4100s0010 SapurV1A.5978s0010
